Aliivibrio_finisterrensis_MAG_01__testmultiplegenomes_RAST_fbamodel_SEED_model (TheMEMOLab/SalmonMicrobialGenomeAtlas_SMGA): Phenylalanine, tyrosine and tryptophan biosynthesis
Organism: Aliivibrio finisterrensis
12 reactions and 8 genes.
The model file names no subsystems; reactions are grouped by the subsystem or pathway that their identifiers have in BiGG, VMH, KEGG or MetaCyc, so a group may be only a fragment of its pathway.

- ATP + Shikimate -> ADP + H+ + 3-phosphoshikimate in the cytosol_0. ATP:shikimate 3-phosphotransferase (EC 2.7.1.71), encoded by Aliivibrio_finisterrensis_MAG_01__testmultiplegenomes.RAST.CDS.1402.
- Phosphoenolpyruvate + 3-phosphoshikimate <-> Phosphate + 5-O--1-Carboxyvinyl-3-phosphoshikimate in the cytosol_0. Phosphoenolpyruvate 3 phosphoshikimate 5 O 1 carboxyvinyl transferase (EC 2.5.1.19), encoded by Aliivibrio_finisterrensis_MAG_01__testmultiplegenomes.RAST.CDS.574.
- 5-O--1-Carboxyvinyl-3-phosphoshikimate -> Phosphate + Chorismate in the cytosol_0. 5 O 1 Carboxyvinyl 3 phosphoshikimate phosphate lyase chorismate forming (EC 4.2.3.5), encoded by Aliivibrio_finisterrensis_MAG_01__testmultiplegenomes.RAST.CDS.789.
- Chorismate -> Prephenate in the cytosol_0. Chorismate pyruvatemutase (EC 5.4.99.5), encoded by (Aliivibrio_finisterrensis_MAG_01__testmultiplegenomes.RAST.CDS.574 or Aliivibrio_finisterrensis_MAG_01__testmultiplegenomes.RAST.CDS.581) or Aliivibrio_finisterrensis_MAG_01__testmultiplegenomes.RAST.CDS.581.
- NAD + Prephenate -> NADH + CO2 + p-hydroxyphenylpyruvate in the cytosol_0. Prephenate:NAD+ oxidoreductase(decarboxylating) (EC 1.3.1.12), encoded by Aliivibrio_finisterrensis_MAG_01__testmultiplegenomes.RAST.CDS.574.
- NADP + Prephenate -> NADPH + CO2 + p-hydroxyphenylpyruvate in the cytosol_0. Prephenate:NADP+ oxidoreductase(decarboxylating) (EC 1.3.1.13), encoded by Aliivibrio_finisterrensis_MAG_01__testmultiplegenomes.RAST.CDS.574.
- H+ + Prephenate -> H2O + CO2 + Phenylpyruvate in the cytosol_0. prephenate hydro lyase decarboxylating phenylpyruvate forming (EC 4.2.1.51, 4.2.1.91), encoded by (Aliivibrio_finisterrensis_MAG_01__testmultiplegenomes.RAST.CDS.581 or Aliivibrio_finisterrensis_MAG_01__testmultiplegenomes.RAST.CDS.574) or Aliivibrio_finisterrensis_MAG_01__testmultiplegenomes.RAST.CDS.581.
- NADP + Shikimate <-> NADPH + H+ + 3-Dehydroshikimate in the cytosol_0. Shikimate NADP plus 3 oxidoreductase (EC 1.1.1.25, 1.1.1.282), encoded by Aliivibrio_finisterrensis_MAG_01__testmultiplegenomes.RAST.CDS.710.
- H2O + Phosphoenolpyruvate + D-Erythrose4-phosphate -> Phosphate + DAHP in the cytosol_0. Phosphoenolpyruvate D erythrose 4 phosphate C 1 carboxyvinyltransferase phosphate hydrolysing 2 carboxy 2 oxoethyl forming (EC 2.5.1.54, 4.1.2.15), encoded by Aliivibrio_finisterrensis_MAG_01__testmultiplegenomes.RAST.CDS.573.
- DAHP -> Phosphate + 5-Dehydroquinate in the cytosol_0. 2 Dehydro 3 deoxy D arabino heptonate 7 phosphate phosphate lyase cyclyzing (EC 4.2.3.4), encoded by Aliivibrio_finisterrensis_MAG_01__testmultiplegenomes.RAST.CDS.1403.
- 5-Dehydroquinate -> H2O + 3-Dehydroshikimate in the cytosol_0. 3-Dehydroquinate hydro-lyase (EC 4.2.1.10), encoded by Aliivibrio_finisterrensis_MAG_01__testmultiplegenomes.RAST.CDS.758.
- NAD + Pretyrosine -> NADH + CO2 + L-Tyrosine in the cytosol_0. L-arogenate:NAD+ oxidoreductase (EC 1.3.1.43, 1.3.1.79), encoded by Aliivibrio_finisterrensis_MAG_01__testmultiplegenomes.RAST.CDS.574.

Genes: Aliivibrio_finisterrensis_MAG_01__testmultiplegenomes.RAST.CDS.1402, Aliivibrio_finisterrensis_MAG_01__testmultiplegenomes.RAST.CDS.574, Aliivibrio_finisterrensis_MAG_01__testmultiplegenomes.RAST.CDS.1403, Aliivibrio_finisterrensis_MAG_01__testmultiplegenomes.RAST.CDS.581, Aliivibrio_finisterrensis_MAG_01__testmultiplegenomes.RAST.CDS.710, Aliivibrio_finisterrensis_MAG_01__testmultiplegenomes.RAST.CDS.789, Aliivibrio_finisterrensis_MAG_01__testmultiplegenomes.RAST.CDS.758, Aliivibrio_finisterrensis_MAG_01__testmultiplegenomes.RAST.CDS.573